iron reduction and absorption

Organism: Mimulus guttatus
Source: MguttatusCyc enzyme list, placed on PMN pathways by enzyme name (computationally predicted pathway/genome database)

Reactions in order:
1. 2 siderophore-bound Fe(III) + NADH => 2 siderophore-bound Fe(II) + NAD+ + H+ (EC 1.16.1.7; FERRIC-CHELATE-REDUCTASE-RXN)
   enzyme: ferric-chelate reductase (NADH), encoded by Migut.O00149, Migut.O00835, Migut.O00836, Migut.B01781, Migut.B01780, Migut.B00686, Migut.B01782, Migut.B01783, Migut.M00638, Migut.H00788, Migut.N01454, Migut.F00305, Migut.F00306, Migut.F00304, Migut.F00303
2. a siderophore-bound Fe(II) + H+ => a siderophore + Fe2+ (RXN-14960; spontaneous)
3. 2 Fe2+ [out] => 2 Fe2+ [in] (TRANS-RXN-171; location: extracellular space to cytosol)
   enzyme: iron regulated transporter, encoded by Migut.M01966

Genes (16): Migut.O00149, Migut.O00835, Migut.O00836, Migut.B01781, Migut.B01780, Migut.B00686, Migut.B01782, Migut.B01783, Migut.M00638, Migut.H00788, Migut.N01454, Migut.F00305, Migut.F00306, Migut.F00304, Migut.F00303, Migut.M01966

Identifier: PWY-5934
Synonyms: Fe(III)-reduction; Fe(II) transport; Fe(III)-chelation and Fe(II) transport; strategy I iron uptake
Pathway class: Iron Metabolism
Evidence in the reference record: experimental
References: PMID 10067892, 11389759, 12084823

Summary (from the reference record of this pathway):
Iron deficiency effects all aspects of plant development especially photosynthesis, respiration, and growth processes. Though abundant in soil iron is frequently in an insoluble form and consequently plants have evolved several tightly regulated strategies to absorb this vital micronutrient. Chelation of Fe3+ by secreted molecules from the plant roots is one such strategy [PMID 17449639]. Under low Fe conditions an iron chelate reductase is induced wich reduce the Fe3+ to Fe2+. This is then taken into the plant by Fe-regulated transporters in the roots, this mechanism is wide spread in non graminaceous plants.
